# Peroxisome - Ascochyta rabiei
KEGG pathway arab04146
Organism: Ascochyta rabiei (Eukaryotes > Fungi > Ascomycetes > Dothideomycetes)
Genes are placed on KEGG's reference pathway by orthology. The organism may not use every step.
Class: Cellular Processes > Transport and catabolism

Peroxisomes are essential organelles that play a key role in redox signalling and lipid homeostasis. They contribute to many crucial metabolic processes such as fatty acid oxidation, biosynthesis of ether lipids and free radical detoxification. The biogenesis of peroxisomes starts with the early peroxins PEX3, PEX16 and PEX19 and proceeds via several steps. The import of membrane proteins into peroxisomes needs PEX19 for recognition, targeting and insertion via docking at PEX3. Matrix proteins in the cytosol are recognized by peroxisomal targeting signals (PTS) and transported to the docking complex at the peroxisomal membrane. Peroxisomes' deficiencies lead to severe and often fatal inherited peroxisomal disorders (PD). PDs are usually classified in two groups. The first group is disorders of peroxisome biogenesis which include Zellweger syndrome, and the second group is single peroxisomal enzyme deficiencies.

[Interactions and regulation (reference wiring, genes placed by orthology)]
- EKO05_0008261 [PEX1] is linked to EKO05_0002305 [PEX6] (relation type not given).
- EKO05_0000575 [PEX7] is linked to EKO05_0002382 [PEX5] (relation type not given).
- EKO05_0002382 [PEX5] is linked to EKO05_0005062 [PEX14] (relation type not given).
- EKO05_0001960 [PEX13] is linked to EKO05_0005062 [PEX14] (relation type not given).

[Genes]
- EKO05_0008534: uncharacterized protein [K13335]
- EKO05_0002910: peroxin, variant 2 [K13336]
- EKO05_0007366: Peroxisome chaperone and import receptor [K13337]
- EKO05_0008261: Peroxisome biosynthesis protein pex1 [K13338; EC 3.6.4.-]
- EKO05_0002305: peroxisomal assembly protein [K13339; EC 3.6.4.-]
- EKO05_0000575: peroxisomal targeting signal 2 receptor [K13341]
- EKO05_0002382: Peroxisomal membrane signal receptor PTS1 [K13342]
- EKO05_0005062: peroxisomal membrane protein pex14 [K13343]
- EKO05_0001960: Peroxisomal membrane protein PAS20 [K13344]
- EKO05_0009164: ubiquitin-protein ligase peroxin 12 [K13345]
- EKO05_0008051: peroxisome biogenesis factor 10 [K13346; EC 2.3.2.27]
- EKO05_0002466: peroxisome assembly protein (Peroxin-2) [K06664; EC 2.3.2.27, 2.3.2.36]
- EKO05_0003679: Protein required for ethanol metabolism [K13348]
- EKO05_0001923: uncharacterized protein [K13350]
- EKO05_0001146: Acylglycerol lipase [K13354]
- EKO05_0008647: uncharacterized protein [K13354]
- EKO05_0009609: ADP/ATP carrier protein [K13354]
- EKO05_0010225: Alpha-methylacyl-CoA racemase [K01796; EC 5.1.99.4]
- EKO05_0007160: Acyl-CoA oxidase [K00232; EC 1.3.3.6]
- EKO05_0007578: Propanoyl-CoA C-acyltransferase [K08764; EC 2.3.1.176]
- EKO05_0010783: Propanoyl-CoA C-acyltransferase [K08764; EC 2.3.1.176]
- EKO05_0000684: Acetyl-CoA C-acyltransferase [K07513; EC 2.3.1.16]
- EKO05_0005022: Acetyl-CoA C-acyltransferase [K07513; EC 2.3.1.16]
- EKO05_0005721: Acetyl-CoA C-acyltransferase [K07513; EC 2.3.1.16]
- EKO05_0006631: Acetyl-CoA C-acyltransferase [K07513; EC 2.3.1.16]
- EKO05_0011339: 2,4-dienoyl-CoA reductase ((2E)-enoyl-CoA-producing) [K13237; EC 1.3.1.124]
- EKO05_0005989: uncharacterized protein [K12663; EC 5.3.3.21]
- EKO05_0003740: ATP-binding cassette long-chain fatty acid transporter pxa1 [K15628; EC 7.6.2.4]
- EKO05_0006518: ATP-binding cassette long-chain fatty acid transporter pxa2 [K15628; EC 7.6.2.4]
- EKO05_0008607: Long-chain-fatty-acid--CoA ligase [K01897; EC 6.2.1.3]
- EKO05_0011123: Long-chain-fatty-acid--CoA ligase [K01897; EC 6.2.1.3]
- EKO05_0004147: Delta(3)-Delta(2)-enoyl-CoA isomerase [K13239; EC 5.3.3.8]
- EKO05_0008636: Delta(3)-Delta(2)-enoyl-CoA isomerase [K13239; EC 5.3.3.8]
- EKO05_0010083: NAD(+) diphosphatase [K03426; EC 3.6.1.22]
- EKO05_0000671: Carnitine O-acetyltransferase [K00624; EC 2.3.1.7]
- EKO05_0008768: Carnitine O-acetyltransferase [K00624; EC 2.3.1.7]
- EKO05_0008388: Mevalonate kinase [K00869; EC 2.7.1.36]
- EKO05_0007473: uncharacterized protein [K00830; EC 2.6.1.44, 2.6.1.45, 2.6.1.51]
- EKO05_0003849: D-amino-acid oxidase [K00273; EC 1.4.3.3]
- EKO05_0009234: uncharacterized protein [K00273; EC 1.4.3.3]
- EKO05_0010299: Isocitrate dehydrogenase (NADP(+)) [K00031; EC 1.1.1.42]
- EKO05_0000003: uncharacterized protein [K00306; EC 1.5.3.1, 1.5.3.7]
- EKO05_0004784: uncharacterized protein [K00306; EC 1.5.3.1, 1.5.3.7]
- EKO05_0004958: uncharacterized protein [K00306; EC 1.5.3.1, 1.5.3.7]
- EKO05_0006589: uncharacterized protein [K00306; EC 1.5.3.1, 1.5.3.7]
- EKO05_0009476: uncharacterized protein [K00306; EC 1.5.3.1, 1.5.3.7]
- EKO05_0006246: Hydroxymethylglutaryl-CoA lyase [K01640; EC 4.1.3.4]
- EKO05_0003367: (S)-2-hydroxy-acid oxidase [K11517; EC 1.1.3.15]
- EKO05_0005183: (S)-2-hydroxy-acid oxidase [K11517; EC 1.1.3.15]
- EKO05_0000159: Catalase [K03781; EC 1.11.1.6]
- EKO05_0000306: Catalase [K03781; EC 1.11.1.6]
- EKO05_0001149: Catalase [K03781; EC 1.11.1.6]
- EKO05_0003691: Catalase [K03781; EC 1.11.1.6]
- EKO05_0005427: Catalase [K03781; EC 1.11.1.6]
- EKO05_0011120: Catalase [K03781; EC 1.11.1.6]
- EKO05_0000368: Thioredoxin-dependent peroxiredoxin [K11187; EC 1.11.1.24]
- EKO05_0000046: Superoxide dismutase [K04565; EC 1.15.1.1]
- EKO05_0003935: Superoxide dismutase [K04564; EC 1.15.1.1]
- EKO05_0005617: Superoxide dismutase [K04564; EC 1.15.1.1]
- EKO05_0008404: Superoxide dismutase [K04564; EC 1.15.1.1]
- EKO05_0001885: uncharacterized protein [K00106; EC 1.17.1.4, 1.17.3.2]
- EKO05_0006242: uncharacterized protein [K00106; EC 1.17.1.4, 1.17.3.2]
